EMBL GEMs Thermus oshimai JL 2: Nitrogen metabolism
Organism: Thermus oshimai JL 2
4 reactions and 3 genes.
The model file names no subsystems; reactions are grouped by the subsystem or pathway that their identifiers have in BiGG, VMH, KEGG or MetaCyc, so a group may be only a fragment of its pathway.

- CO2 + 5,10-Methylenetetrahydrofolate + Nicotinamide adenine dinucleotide - reduced + Ammonium → Glycine + Nicotinamide adenine dinucleotide + 5,6,7,8-Tetrahydrofolate in the cytosol. GLYCL 2 (EC 2.1.2.10), encoded by WP_016328997.1.
- 3 Ubiquinol-8 [cytosol] + 2 H+ [periplasm] + Nitrite [periplasm] → 3 Ubiquinone-8 [cytosol] + 2 H2O [periplasm] + Ammonium [periplasm]. Nitrite Reductase (Ubiquinole-8, periplasm), no gene assigned.
- 3 Menaquinol 8 [cytosol] + 2 H+ [periplasm] + Nitrite [periplasm] → 3 Menaquinone 8 [cytosol] + 2 H2O [periplasm] + Ammonium [periplasm]. Nitrite Reductase (Menaquinole-8, periplasm), encoded by WP_016328444.1 and WP_016328445.1.
- 8 H+ + Nitrite + 6 Periplasmic cytochromes c type - reduced → 2 H2O + Ammonium + 6 Periplasmic cytochromes c type oxidized in the periplasm. Nitrite reductase (cytochrome) periplasmic, encoded by WP_016328444.1.

Genes: WP_016328997.1, WP_016328444.1, WP_016328445.1